Organism: Psychrobacter piechaudii. Proteins placed by automatic annotation (unreviewed entries).

Sub-pathway: UDP-alpha-D-glucuronate from UDP-alpha-D-glucose
Step 1 of 1: UDP-glucose 6-dehydrogenase (EC 1.1.1.22). Genes: ugd (A1232T_00858, A0A1R4GPA5)
  UDP-alpha-D-glucose + 2 NAD(+) + H2O = UDP-alpha-D-glucuronate + 2 NADH + 3 H(+) [RHEA:23596]

Pathway: UDP-alpha-D-glucuronate biosynthesis (nucleotide-sugar biosynthesis) in Psychrobacter piechaudii.
